Organism: Marinimicrobium koreense. Proteins placed by automatic annotation (unreviewed entries).

Member: dTDP-4-dehydrorhamnose 3,5-epimerase (EC 5.1.3.13). Genes: EDC38_0643 (A0A3N1P030)
  dTDP-4-dehydro-6-deoxy-alpha-D-glucose = dTDP-4-dehydro-beta-L-rhamnose [RHEA:16969]
Member: dTDP-4-dehydrorhamnose reductase (EC 1.1.1.133). Genes: EDC38_3211 (A0A3N1NWL9), EDC38_0633 (A0A3N1P020)
  dTDP-beta-L-rhamnose + NADP(+) = dTDP-4-dehydro-beta-L-rhamnose + NADPH + H(+) [RHEA:21796]

Pathway: dTDP-L-rhamnose biosynthesis (carbohydrate biosynthesis) in Marinimicrobium koreense.
